Organism: Triticum aestivum
Source: MapMan bin assignment (PLAZA 5.0) (part 3 of 3)

STE kinase superfamily, continued:
- TraesCS3D03G0599400
- TraesCS4A03G0690500
- TraesCS4A03G0690700
- TraesCS4A03G0691100
- TraesCS4A03G0691500
- TraesCS4A03G0705900
- TraesCS4B03G0089500
- TraesCS4B03G0105500
- TraesCS4B03G1010300
- TraesCS5A03G0937100
- TraesCS6A03G0908900

Kinase (3):
- LOC123113329 (serine/threonine-protein kinase TOUSLED)
- LOC123122839 (serine/threonine-protein kinase TOUSLED)
- LOC606343 (serine/threonine-protein kinase TOUSLED)

Atypical kinase (12):
- LOC123060706 (serine/threonine-protein kinase RIO1)
- LOC123062909 (serine/threonine-protein kinase rio2)
- LOC123069275 (serine/threonine-protein kinase RIO1-like)
- LOC123071775 (serine/threonine-protein kinase rio2)
- LOC123080098 (serine/threonine-protein kinase rio2)
- LOC123151786 (serine/threonine-protein kinase RIO1)
- LOC123159039 (serine/threonine-protein kinase RIO1)
- LOC123166776 (serine/threonine-protein kinase RIO1)
- LOC123168102 (serine/threonine-protein kinase RIO1-like)
- LOC123185200 (serine/threonine-protein kinase RIO1)
- TraesCS3D03G0326800
- TraesCS7B03G0577700

Atypical kinase (48):
- LOC100682518 (uncharacterized protein slr0889)
- LOC101669853 (protein ACTIVITY OF BC1 COMPLEX KINASE 7, chloroplastic)
- LOC123043508 (protein ACTIVITY OF BC1 COMPLEX KINASE 3, chloroplastic)
- LOC123044557 (probable serine/threonine-protein kinase abkC)
- LOC123046998 (probable serine/threonine-protein kinase abkC)
- LOC123047181 (uncharacterized aarF domain-containing protein kinase At1g71810, chloroplastic)
- LOC123052385 (probable serine/threonine-protein kinase abkC)
- LOC123054831 (probable serine/threonine-protein kinase abkC)
- LOC123054988 (uncharacterized aarF domain-containing protein kinase At1g71810, chloroplastic)
- LOC123060663 (aarF domain-containing protein kinase 1)
- LOC123062813 (uncharacterized protein slr0889)
- LOC123069221 (aarF domain-containing protein kinase 1)
- LOC123071657 (uncharacterized protein slr0889)
- LOC123077742 (aarF domain-containing protein kinase 1)
- LOC123086550 (protein ACTIVITY OF BC1 COMPLEX KINASE 1, chloroplastic)
- LOC123087186 (putative ABC1 protein At2g40090)
- LOC123088046 (uncharacterized protein slr1919)
- LOC123090772 (putative ABC1 protein At2g40090)
- LOC123091394 (protein ACTIVITY OF BC1 COMPLEX KINASE 1, chloroplastic)
- LOC123095785 (putative ABC1 protein At2g40090)
- LOC123096362 (protein ACTIVITY OF BC1 COMPLEX KINASE 1, chloroplastic)
- LOC123103359 (protein ACTIVITY OF BC1 COMPLEX KINASE 7, chloroplastic)
- LOC123111556 (protein ACTIVITY OF BC1 COMPLEX KINASE 7, chloroplastic)
- LOC123118002 (protein ACTIVITY OF BC1 COMPLEX KINASE 3, chloroplastic)
- LOC123127534 (protein ACTIVITY OF BC1 COMPLEX KINASE 8, chloroplastic)
- LOC123128875 (protein ACTIVITY OF BC1 COMPLEX KINASE 3, chloroplastic)
- LOC123128972 (uncharacterized protein sll0005)
- LOC123132189 (protein ABC transporter 1, mitochondrial)
- LOC123136220 (protein ABC transporter 1, mitochondrial)
- LOC123136572 (protein ACTIVITY OF BC1 COMPLEX KINASE 7, chloroplastic-like)
- LOC123137115 (protein ACTIVITY OF BC1 COMPLEX KINASE 8, chloroplastic)
- LOC123139407 (uncharacterized protein sll0005)
- LOC123139848 (uncharacterized protein sll0005)
- LOC123142739 (uncharacterized LOC123142739)
- LOC123143726 (protein ABC transporter 1, mitochondrial)
- LOC123144619 (protein ACTIVITY OF BC1 COMPLEX KINASE 8, chloroplastic)
- LOC123146142 (uncharacterized protein sll0005)
- LOC123148642 (uncharacterized LOC123148642)
- LOC123150472 (uncharacterized protein slr1919)
- LOC123151814 (uncharacterized aarF domain-containing protein kinase At5g05200, chloroplastic)
- LOC123156253 (uncharacterized LOC123156253)
- LOC123156452 (uncharacterized aarF domain-containing protein kinase At5g05200, chloroplastic)
- LOC123164548 (uncharacterized LOC123164548)
- LOC123164690 (uncharacterized aarF domain-containing protein kinase At5g05200, chloroplastic)
- LOC123165622 (uncharacterized protein slr1919)
- LOC123188275 (probable serine/threonine-protein kinase abkC)
- LOC123190674 (probable serine/threonine-protein kinase abkC)
- LOC123190839 (uncharacterized aarF domain-containing protein kinase At1g71810, chloroplastic)

Bifunctional cGMP-dependent kinase and phosphatase (3):
- LOC123137229 (protein phosphatase 2C and cyclic nucleotide-binding/kinase domain-containing protein)
- LOC123127400 (protein phosphatase 2C and cyclic nucleotide-binding/kinase domain-containing protein)
- LOC123144421 (protein phosphatase 2C and cyclic nucleotide-binding/kinase domain-containing protein)

Tyrosine phosphatase (PTP) superfamily (19):
- LOC123165740 (putative low molecular weight protein-tyrosine-phosphatase slr0328)
- LOC123120078 (RNA polymerase II subunit A C-terminal domain phosphatase SSU72)
- TraesCS2A03G0438000
- LOC123111043 (RNA polymerase II subunit A C-terminal domain phosphatase SSU72)
- TraesCS2B03G0563700
- LOC123157825 (putative low molecular weight protein-tyrosine-phosphatase slr0328)
- LOC123086666 (protein-tyrosine-phosphatase PTP1)
- LOC123152718 (putative low molecular weight protein-tyrosine-phosphatase slr0328)
- LOC123120791 (probable tyrosine-protein phosphatase DSP4)
- LOC123096266 (protein-tyrosine-phosphatase PTP1)
- LOC123111531 (tyrosine-protein phosphatase DSP1)
- LOC123165070 (probable tyrosine-protein phosphatase DSP2)
- LOC123145652 (probable tyrosine-protein phosphatase DSP2)
- LOC123128533 (probable tyrosine-protein phosphatase DSP2)
- LOC123149082 (probable tyrosine-protein phosphatase DSP2)
- LOC123091289 (protein-tyrosine-phosphatase PTP1)
- LOC123102828 (RNA polymerase II subunit A C-terminal domain phosphatase SSU72)
- LOC123157032 (probable tyrosine-protein phosphatase DSP2)
- LOC123052427 (protein-tyrosine-phosphatase PTP1-like)

Serine/threonine phosphatase superfamily (319):
LOC100125711, LOC100125713, LOC100125736, LOC101290619, LOC101669863, LOC123039094, LOC123039790, LOC123040553, LOC123041187, LOC123043578, LOC123044522, LOC123044725, LOC123045221, LOC123045523, LOC123045606, LOC123045803, LOC123046498, LOC123046698, LOC123047010, LOC123049183, LOC123050024, LOC123050917, LOC123051241, LOC123051395, LOC123051450,
LOC123051456, LOC123052423, LOC123052584, LOC123052989, LOC123053010, LOC123053020, LOC123053056, LOC123053204, LOC123053444, LOC123053680, LOC123054354, LOC123054842, LOC123060472, LOC123060605, LOC123061205, LOC123061207, LOC123061237, LOC123061413, LOC123061500, LOC123061634, LOC123061731, LOC123061823, LOC123062578, LOC123063748, LOC123064864,
LOC123066352, LOC123067269, LOC123068676, LOC123068691, LOC123068694, LOC123069022, LOC123069167, LOC123069818, LOC123069823, LOC123069827, LOC123070003, LOC123070053, LOC123070058, LOC123070146, LOC123070252, LOC123070364, LOC123070513, LOC123070931, LOC123071396, LOC123072915, LOC123074240, LOC123077546, LOC123077690, LOC123078281, LOC123078357,
LOC123078368, LOC123078458, LOC123078512, LOC123078700, LOC123078816, LOC123078926, LOC123079740, LOC123082217, LOC123083291, LOC123083361, LOC123084802, LOC123085019, LOC123085184, LOC123085402, LOC123085413, LOC123085578, LOC123085639, LOC123085905, LOC123086784, LOC123087447, LOC123087656, LOC123087806, LOC123089750, LOC123090678, LOC123091190,
LOC123092096, LOC123092389, LOC123092450, LOC123092625, LOC123092633, LOC123093045, LOC123093285, LOC123093683, LOC123094534, LOC123095691, LOC123096183, LOC123097363, LOC123097377, LOC123097707, LOC123097774, LOC123097934, LOC123097940, LOC123098328, LOC123098926, LOC123099195, LOC123099543, LOC123099618, LOC123102098, LOC123102425, LOC123102462,
LOC123103197, LOC123103357, LOC123103436, LOC123103505, LOC123104209, LOC123104645, LOC123104798, LOC123104903, LOC123105110, LOC123105519, LOC123105669, LOC123105866, LOC123107158, LOC123108539, LOC123110232, LOC123110595, LOC123110638, LOC123110639, LOC123111386, LOC123111428, LOC123111626, LOC123111722, LOC123112220, LOC123112457, LOC123112657,
LOC123112907, LOC123113081, LOC123113193, LOC123113280, LOC123113402, LOC123113707, LOC123113826, LOC123113993, LOC123114126, LOC123114282, LOC123114478, LOC123119282, LOC123119626, LOC123119662, LOC123120479, LOC123120841, LOC123121040, LOC123121276, LOC123121281, LOC123121739, LOC123121968, LOC123122427, LOC123122600, LOC123122715, LOC123122920,
LOC123123332, LOC123123495, LOC123123612, LOC123123764, LOC123123896, LOC123127196, LOC123127224, LOC123127303, LOC123127343, LOC123127344, LOC123127376, LOC123127419, LOC123127486, LOC123127521, LOC123128043, LOC123128752, LOC123128813, LOC123129028, LOC123129080, LOC123129436, LOC123129457, LOC123129468, LOC123132260, LOC123132482, LOC123132543,
LOC123136306, LOC123136551, LOC123136616, LOC123136794, LOC123136978, LOC123137020, LOC123137021, LOC123137060, LOC123137197, LOC123137825, LOC123139218, LOC123139901, LOC123139976, LOC123142212, LOC123142367, LOC123143812, LOC123143831, LOC123144057, LOC123144128, LOC123144283, LOC123144383, LOC123144474, LOC123144475, LOC123144514, LOC123144565,
LOC123144639, LOC123144770, LOC123145137, LOC123146203, LOC123147497, LOC123147930, LOC123148009, LOC123148061, LOC123148121, LOC123148384, LOC123148625, LOC123148702, LOC123148973, LOC123149438, LOC123149682, LOC123149832, LOC123150261, LOC123150437, LOC123151005, LOC123151298, LOC123155005, LOC123156267, LOC123156306, LOC123156514, LOC123156575,
LOC123156649, LOC123156844, LOC123157112, LOC123157633, LOC123158389, LOC123158602, LOC123159099, LOC123159616, LOC123159974, LOC123161534, LOC123164413, LOC123164510, LOC123164606, LOC123164782, LOC123165044, LOC123165196, LOC123165844, LOC123166127, LOC123166447, LOC123167146, LOC123167835, LOC123170206, LOC123172623, LOC123177120, LOC123180331,
LOC123180414, LOC123180504, LOC123180557, LOC123180581, LOC123180690, LOC123181066, LOC123181547, LOC123181572, LOC123181756, LOC123181759, LOC123181760, LOC123182051, LOC123182802, LOC123182925, LOC123182999, LOC123183316, LOC123183405, LOC123185196, LOC123186080, LOC123186875, LOC123187341, LOC123187391, LOC123188229, LOC123188532, LOC123188969,
LOC123189118, LOC123189354, LOC123189570, LOC123190236, LOC123190258, LOC123191059, LOC123191212, LOC123191618, TraesCS1B03G0373600, TraesCS2B03G0237100, TraesCS3D03G0534000, TraesCS3D03G1199700, TraesCS4B03G0975900, TraesCS5A03G1126400, TraesCS5B03G1193400, TraesCS6D03G0783700, TraesCS7B03G0972400, TraesCS7D03G0097500, TraesCS7D03G0494400

Aspartate phosphatase superfamily (57):
- LOC123045115 (uncharacterized LOC123045115)
- LOC123045386 (RNA polymerase II C-terminal domain phosphatase-like 4)
- LOC123046046 (RNA polymerase II C-terminal domain phosphatase-like 1)
- LOC123052952 (uncharacterized LOC123052952)
- LOC123053225 (RNA polymerase II C-terminal domain phosphatase-like 4)
- LOC123053928 (RNA polymerase II C-terminal domain phosphatase-like 1)
- LOC123054355 (RNA polymerase II C-terminal domain phosphatase-like 4)
- LOC123054365 (RNA polymerase II C-terminal domain phosphatase-like 4)
- LOC123059667 (CTD nuclear envelope phosphatase 1 homolog)
- LOC123061544 (probable phosphatase PSR2)
- LOC123061673 (CTD small phosphatase-like protein 2)
- LOC123062137 (mitochondrial import inner membrane translocase subunit TIM50)
- LOC123062495 (CTD small phosphatase-like protein)
- LOC123062651 (RNA polymerase II C-terminal domain phosphatase-like 2)
- LOC123062773 (ubiquitin-like domain-containing CTD phosphatase)
- LOC123062793 (mitochondrial import inner membrane translocase subunit TIM50)
- LOC123070180 (CTD nuclear envelope phosphatase 1)
- LOC123070293 (uncharacterized LOC123070293)
- LOC123070860 (mitochondrial import inner membrane translocase subunit TIM50)
- LOC123071301 (carboxy-terminal domain RNA polymerase II polypeptide A small phosphatase 1)
- LOC123071472 (RNA polymerase II C-terminal domain phosphatase-like 2)
- LOC123071597 (ubiquitin-like domain-containing CTD phosphatase)
- LOC123078623 (CTD small phosphatase-like protein 2)
- LOC123078744 (CTD small phosphatase-like protein 2-A)
- LOC123079251 (mitochondrial import inner membrane translocase subunit TIM50)
- LOC123079643 (CTD small phosphatase-like protein)
- LOC123079808 (RNA polymerase II C-terminal domain phosphatase-like 2)
- LOC123079943 (ubiquitin-like domain-containing CTD phosphatase)
- LOC123085898 (RNA polymerase II C-terminal domain phosphatase-like 3)
- LOC123087626 (CTD small phosphatase-like protein 2)
- LOC123088430 (eyes absent homolog)
- LOC123092085 (RNA polymerase II C-terminal domain phosphatase-like 3)
- LOC123097272 (RNA polymerase II C-terminal domain phosphatase-like 3)
- LOC123105062 (uncharacterized LOC123105062)
- LOC123114311 (CTD small phosphatase-like protein 2)
- LOC123122873 (uncharacterized LOC123122873)
- LOC123123796 (CTD small phosphatase-like protein 2)
- LOC123127831 (RNA polymerase II C-terminal domain phosphatase-like 1)
- LOC123130376 (probable C-terminal domain small phosphatase)
- LOC123131119 (RNA polymerase II C-terminal domain phosphatase-like 4)
- LOC123131132 (RNA polymerase II C-terminal domain phosphatase-like 4)
- LOC123133828 (probable C-terminal domain small phosphatase)
- LOC123136568 (CTD nuclear envelope phosphatase 1 homolog)
- LOC123137597 (RNA polymerase II C-terminal domain phosphatase-like 1)
- LOC123139953 (mitochondrial import inner membrane translocase subunit TIM50)
- LOC123142769 (mitochondrial import inner membrane translocase subunit TIM50)
- LOC123143826 (probable C-terminal domain small phosphatase)
- LOC123144928 (RNA polymerase II C-terminal domain phosphatase-like 1)
- LOC123150196 (eyes absent homolog)
- LOC123167450 (eyes absent homolog)
- LOC123181882 (RNA polymerase II C-terminal domain phosphatase-like 4)
- LOC123181883 (RNA polymerase II C-terminal domain phosphatase-like 4)
- LOC123182317 (CTD nuclear envelope phosphatase 1 homolog)
- LOC123182618 (mitochondrial import inner membrane translocase subunit TIM50)
- LOC123188852 (splicing factor, arginine/serine-rich 19)
- LOC123189137 (RNA polymerase II C-terminal domain phosphatase-like 4)
- LOC123189821 (RNA polymerase II C-terminal domain phosphatase-like 1)

Dual-specifity phosphatase families (20):
LOC123187808, LOC123156251, LOC123111275, LOC123056702, LOC123164991, LOC123150498, LOC123105848, LOC123060746, LOC123103085, LOC123077832, LOC123069312, LOC123133994, LOC123145315, LOC123180065, LOC123159491, LOC123147013, LOC123168037, LOC123182090, LOC123120458, LOC123128212

CMGC kinase superfamily (216):
LOC100037596, LOC100125895, LOC100136975, LOC100137006, LOC100192179, LOC101669861, LOC101669862, LOC101867529, LOC123043797, LOC123044340, LOC123044863, LOC123045091, LOC123045829, LOC123046191, LOC123046538, LOC123049193, LOC123049664, LOC123050922, LOC123052124, LOC123052206, LOC123052750, LOC123052802, LOC123052927, LOC123053717, LOC123054069,
LOC123054333, LOC123054396, LOC123054497, LOC123059639, LOC123060111, LOC123060592, LOC123060616, LOC123060876, LOC123061386, LOC123061543, LOC123061583, LOC123062493, LOC123063176, LOC123065960, LOC123068569, LOC123068879, LOC123069182, LOC123069357, LOC123069541, LOC123070030, LOC123070215, LOC123070292, LOC123071300, LOC123072077, LOC123072591,
LOC123077705, LOC123078487, LOC123078622, LOC123078656, LOC123078742, LOC123079642, LOC123080365, LOC123082366, LOC123085018, LOC123085888, LOC123086437, LOC123086757, LOC123087071, LOC123087636, LOC123087695, LOC123087792, LOC123088275, LOC123090841, LOC123090892, LOC123091224, LOC123091558, LOC123091920, LOC123092500, LOC123093046, LOC123093815,
LOC123095856, LOC123095920, LOC123096216, LOC123096513, LOC123097110, LOC123097815, LOC123098329, LOC123099045, LOC123099475, LOC123101895, LOC123102453, LOC123102798, LOC123103149, LOC123104741, LOC123104871, LOC123105019, LOC123105115, LOC123105124, LOC123106147, LOC123107404, LOC123110035, LOC123110560, LOC123110626, LOC123111339, LOC123113023,
LOC123113157, LOC123113407, LOC123113415, LOC123114135, LOC123114259, LOC123114299, LOC123115398, LOC123118999, LOC123119651, LOC123119945, LOC123120386, LOC123122539, LOC123122677, LOC123122823, LOC123122925, LOC123122932, LOC123123418, LOC123123624, LOC123123743, LOC123123789, LOC123124011, LOC123126736, LOC123127416, LOC123127595, LOC123127629,
LOC123127876, LOC123128100, LOC123128111, LOC123128199, LOC123131077, LOC123131446, LOC123132100, LOC123135954, LOC123136122, LOC123136295, LOC123136550, LOC123137047, LOC123137226, LOC123137332, LOC123137392, LOC123137766, LOC123137887, LOC123137899, LOC123143472, LOC123143636, LOC123144554, LOC123144697, LOC123144736, LOC123144968, LOC123145200,
LOC123146283, LOC123147265, LOC123147769, LOC123147770, LOC123147864, LOC123148660, LOC123148673, LOC123149785, LOC123150171, LOC123151288, LOC123155839, LOC123156555, LOC123156822, LOC123157463, LOC123158257, LOC123159944, LOC123164038, LOC123164673, LOC123165853, LOC123167197, LOC123167375, LOC123167467, LOC123169996, LOC123171044, LOC123181372,
LOC123181418, LOC123181514, LOC123181876, LOC123181894, LOC123182315, LOC123182372, LOC123182890, LOC123183152, LOC123183229, LOC123183264, LOC123187582, LOC123188068, LOC123188649, LOC123188664, LOC123189590, LOC123189958, LOC123190235, LOC123190279, LOC123190870, LOC542789, LOC542829, LOC543037, LOC543038, LOC543088, LOC543229,
TraesCS1A03G1027100, TraesCS1B03G1211700, TraesCS1D03G0182800, TraesCS2D03G0253100, TraesCS3A03G1170300, TraesCS3B03G0669000, TraesCS4B03G0970500, TraesCS5B03G0759200, TraesCS5B03G0978400, TraesCS6A03G0278800, TraesCS6D03G0233100, TraesCS7A03G0787300, TraesCS7B03G0625200, TraesCS7B03G0863400, TraesCS7D03G0752600, TraesCS7D03G1032300

CK kinase superfamily (50):
LOC123041516 LOC123044881 LOC123052707 LOC123060585 LOC123060805 LOC123061336 LOC123061751 LOC123061940 LOC123062204 LOC123069191 LOC123069367 LOC123069955 LOC123070386 LOC123070632 LOC123070941 LOC123071021 LOC123071029 LOC123077881 LOC123078410 LOC123078847 LOC123079044 LOC123079325 LOC123083450 LOC123101901 LOC123105332
LOC123105362 LOC123110028 LOC123113596 LOC123113630 LOC123115563 LOC123119005 LOC123123122 LOC123123144 LOC123123153 LOC123127448 LOC123127742 LOC123128903 LOC123137039 LOC123137503 LOC123139471 LOC123144424 LOC123144865 LOC123146060 LOC123179722 LOC123180803 LOC123183413 LOC123188616 LOC543431 TraesCS1B03G1274100 TraesCS5B03G1067600

CAMK kinase superfamily (272):
CIPK23, LOC100038338, LOC100192123, LOC100192124, LOC100192125, LOC100192126, LOC100192127, LOC100192128, LOC100192130, LOC100192187, LOC100192188, LOC100415889, LOC100682481, LOC101290629, LOC101290673, LOC101669845, LOC123040565, LOC123041691, LOC123041782, LOC123043622, LOC123043693, LOC123044022, LOC123044161, LOC123044182, LOC123044285,
LOC123044497, LOC123044686, LOC123045044, LOC123045291, LOC123045352, LOC123045485, LOC123046692, LOC123046972, LOC123047577, LOC123048611, LOC123051500, LOC123051501, LOC123051562, LOC123051897, LOC123051934, LOC123052041, LOC123052140, LOC123052166, LOC123052781, LOC123052860, LOC123053130, LOC123053192, LOC123053332, LOC123053990, LOC123054551,
LOC123055391, LOC123057198, LOC123058112, LOC123058391, LOC123058587, LOC123060062, LOC123060536, LOC123060620, LOC123060657, LOC123061270, LOC123061525, LOC123062000, LOC123062115, LOC123062454, LOC123062491, LOC123062858, LOC123063115, LOC123064241, LOC123065102, LOC123065459, LOC123065689, LOC123066653, LOC123066656, LOC123066665, LOC123066666,
LOC123069261, LOC123069814, LOC123069843, LOC123070702, LOC123071052, LOC123071127, LOC123071241, LOC123071298, LOC123071567, LOC123072030, LOC123072508, LOC123074773, LOC123075685, LOC123075687, LOC123077673, LOC123077778, LOC123078330, LOC123078602, LOC123079114, LOC123079490, LOC123079596, LOC123079902, LOC123080310, LOC123082115, LOC123085565,
LOC123085713, LOC123085716, LOC123085808, LOC123086387, LOC123086394, LOC123086467, LOC123086570, LOC123086833, LOC123087110, LOC123087245, LOC123087494, LOC123087736, LOC123088264, LOC123088417, LOC123090851, LOC123091135, LOC123091417, LOC123091648, LOC123091657, LOC123092290, LOC123092294, LOC123092476, LOC123093554, LOC123093573, LOC123094630,
LOC123094672, LOC123095698, LOC123095730, LOC123095868, LOC123096140, LOC123096485, LOC123096565, LOC123097531, LOC123097633, LOC123097790, LOC123098825, LOC123098840, LOC123099711, LOC123099753, LOC123102395, LOC123103086, LOC123103170, LOC123103875, LOC123103876, LOC123104028, LOC123104388, LOC123105130, LOC123105333, LOC123105571, LOC123105764,
LOC123106789, LOC123110571, LOC123110850, LOC123110903, LOC123111001, LOC123111367, LOC123112101, LOC123112102, LOC123112255, LOC123112673, LOC123113423, LOC123113593, LOC123113597, LOC123113881, LOC123114442, LOC123115886, LOC123115956, LOC123119590, LOC123120368, LOC123120619, LOC123121630, LOC123121631, LOC123122164, LOC123122937, LOC123123124,
LOC123123938, LOC123124512, LOC123124526, LOC123124608, LOC123124844, LOC123127723, LOC123128025, LOC123128214, LOC123128895, LOC123129219, LOC123130472, LOC123131265, LOC123132021, LOC123132369, LOC123134625, LOC123134936, LOC123135266, LOC123135353, LOC123136011, LOC123136423, LOC123136564, LOC123136581, LOC123136971, LOC123137520, LOC123137806,
LOC123139439, LOC123140015, LOC123141566, LOC123142107, LOC123143932, LOC123144097, LOC123144874, LOC123145123, LOC123146046, LOC123146370, LOC123148199, LOC123148266, LOC123148618, LOC123149950, LOC123153429, LOC123153874, LOC123156923, LOC123158816, LOC123158951, LOC123158991, LOC123161957, LOC123163997, LOC123164819, LOC123165470, LOC123166059,
LOC123171466, LOC123179767, LOC123180345, LOC123180346, LOC123181303, LOC123182135, LOC123182316, LOC123182366, LOC123182434, LOC123182738, LOC123183421, LOC123184181, LOC123184681, LOC123187420, LOC123187778, LOC123187812, LOC123187909, LOC123187925, LOC123188025, LOC123188211, LOC123188436, LOC123188703, LOC123189038, LOC123189106, LOC123189234,
LOC123189881, LOC123190076, LOC123190439, LOC123190446, LOC123191205, LOC542771, LOC542953, LOC543054, LOC543115, LOC543221, LOC543461, LOC780573, TraesCS1B03G0012600, TraesCS1B03G0660400, TraesCS1B03G0873000, TraesCS1D03G0730600, TraesCS2A03G0220200, TraesCS2D03G0360300, TraesCS4A03G0224500, TraesCS5A03G1009700, TraesCS5D03G0955400, TraesCS7A03G0860500

AGC kinase superfamily (84):
- LOC100127074 (serine/threonine-protein kinase D6PK)
- LOC123040968 (serine/threonine-protein kinase 38-like)
- LOC123043675 (serine/threonine-protein kinase AtPK2/AtPK19)
- LOC123045205 (phototropin-2)
- LOC123045462 (serine/threonine-protein kinase tricornered)
- LOC123045850 (serine/threonine-protein kinase OXI1)
- LOC123046214 (serine/threonine-protein kinase D6PKL1)
- LOC123051545 (serine/threonine-protein kinase AtPK2/AtPK19)
- LOC123052356 (serine/threonine-protein kinase D6PKL1)
- LOC123053040 (phototropin-2)
- LOC123053228 (serine/threonine-protein kinase D6PK)
- LOC123054090 (serine/threonine-protein kinase D6PKL1)
- LOC123058058 (protein kinase PINOID 2)
- LOC123060399 (serine/threonine-protein kinase tricornered)
- LOC123060816 (serine/threonine-protein kinase AGC1-7)
- LOC123062424 (serine/threonine-protein kinase tricornered)
- LOC123062757 (3-phosphoinositide-dependent protein kinase 1)
- LOC123068936 (serine/threonine-protein kinase tricornered)
- LOC123069092 (protein kinase PINOID 2)
- LOC123069378 (serine/threonine-protein kinase RHS3)
- LOC123071582 (3-phosphoinositide-dependent protein kinase 2)
- LOC123077465 (serine/threonine-protein kinase tricornered)
- LOC123077612 (protein kinase PINOID 2)
- LOC123077890 (serine/threonine-protein kinase RHS3)
- LOC123079921 (3-phosphoinositide-dependent protein kinase 2)
- LOC123085304 (serine/threonine-protein kinase WAG1-like)
- LOC123085786 (serine/threonine-protein kinase AtPK2/AtPK19)
- LOC123087106 (probable serine/threonine protein kinase IREH1)
- LOC123089935 (serine/threonine-protein kinase AGC1-7)
- LOC123090855 (probable serine/threonine protein kinase IREH1)
- LOC123092219 (serine/threonine-protein kinase AtPK2/AtPK19)
- LOC123092739 (serine/threonine-protein kinase WAG1-like)
- LOC123095862 (probable serine/threonine protein kinase IREH1)
- LOC123097553 (serine/threonine-protein kinase AtPK2/AtPK19)
- LOC123098035 (serine/threonine-protein kinase WAG1)
- LOC123102072 (probable serine/threonine protein kinase IRE)
- LOC123102151 (protein kinase PINOID-like)
- LOC123102242 (serine/threonine-protein kinase tricornered)
- LOC123103254 (phototropin-1A)
- LOC123103372 (serine/threonine-protein kinase D6PK)
- LOC123104084 (serine/threonine-protein kinase D6PK)
- LOC123107245 (serine/threonine-protein kinase UCN)
- LOC123110193 (probable serine/threonine protein kinase IRE)
- LOC123110293 (protein kinase PINOID-like)
- LOC123110414 (serine/threonine-protein kinase tricornered-like)
- LOC123110999 (serine/threonine-protein kinase D6PK)
- LOC123111444 (phototropin-1A)
- LOC123111534 (serine/threonine-protein kinase AGC1-7)
- LOC123111566 (serine/threonine-protein kinase D6PK)
- LOC123112310 (serine/threonine-protein kinase D6PK)
- LOC123115191 (serine/threonine-protein kinase tricornered)
- LOC123116400 (serine/threonine-protein kinase UCN-like)
- LOC123117281 (serine/threonine-protein kinase AGC1-5)
- LOC123119239 (probable serine/threonine protein kinase IRE)
- LOC123119330 (protein kinase PINOID)
- LOC123119425 (serine/threonine-protein kinase tricornered)
- LOC123120001 (serine/threonine-protein kinase D6PK)
- LOC123120571 (phototropin-1A)
- LOC123120897 (serine/threonine-protein kinase D6PK)
- LOC123121301 (serine/threonine-protein kinase tricornered)
- LOC123121836 (serine/threonine-protein kinase D6PK)
- LOC123121912 (serine/threonine-protein kinase UCN-like)
- LOC123125815 (serine/threonine-protein kinase AGC1-5)
- LOC123127889 (serine/threonine-protein kinase D6PK)
- LOC123128417 (serine/threonine-protein kinase D6PKL1)
- LOC123150012 (serine/threonine-protein kinase UCNL-like)
- LOC123150247 (protein kinase G11A)
- LOC123157253 (protein kinase G11A)
- LOC123157450 (serine/threonine-protein kinase UCN)
- LOC123165051 (protein kinase G11A)
- LOC123165693 (serine/threonine-protein kinase UCN-like)
- LOC123180725 (serine/threonine-protein kinase 38-like)
- LOC123180739 (serine/threonine-protein kinase RHS3)
- LOC123181061 (serine/threonine-protein kinase tricornered)
- LOC123181672 (serine/threonine-protein kinase D6PKL1)
- LOC123182595 (serine/threonine-protein kinase tricornered)
- LOC123187468 (serine/threonine-protein kinase AtPK2/AtPK19)
- LOC123188951 (phototropin-2)
- LOC123189140 (serine/threonine-protein kinase D6PK)
- LOC123189601 (serine/threonine-protein kinase OXI1)
- LOC123189978 (serine/threonine-protein kinase D6PKL1)
- LOC542813 (serine/threonine-protein kinase tricornered)
- TraesCS5A03G1066700
- TraesCS6D03G0551800

Kinase (9):
LOC123060377, LOC123061066, LOC123068906, LOC123077434, LOC123105132, LOC123113424, LOC123122938, LOC123138152, LOC123182485

Kinase (2):
LOC123188466, LOC123044713

Kinase (2):
- LOC123062794 (EKC/KEOPS complex subunit bud32)
- TraesCS3D03G0838400

MapMan bin: Protein modification > phosphorylation
Identifier: 18.4
Parent bin: Protein modification
Child terms with annotated genes: Protein modification > phosphorylation > TKL protein kinase superfamily (2988); Protein modification > phosphorylation > protein kinase (CDC7) (3); Protein modification > phosphorylation > protein kinase (Haspin) (3); Protein modification > phosphorylation > bifunctional protein kinase and mRNA endoribonuclease (IRE) (3); Protein modification > phosphorylation > protein kinase (NAK) (12); Protein modification > phosphorylation > protein kinase (NEK) (15); Protein modification > phosphorylation > protein kinase (SCY1) (3); Protein modification > phosphorylation > protein kinase (TTK) (3); Protein modification > phosphorylation > protein kinase (ULK) (18); Protein modification > phosphorylation > protein kinase (VPS15) (3); Protein modification > phosphorylation > protein kinase (WEE) (3); Protein modification > phosphorylation > STE protein kinase superfamily (137); Protein modification > phosphorylation > protein kinase (TLK) (3); Protein modification > phosphorylation > atypical protein kinase (RIO) (12); Protein modification > phosphorylation > atypical protein kinase (ABC1) (48); Protein modification > phosphorylation > bifunctional cGMP-dependent protein kinase and phosphatase (PKG) (3); Protein modification > phosphorylation > protein tyrosine phosphatase (PTP) superfamily (19); Protein modification > phosphorylation > protein serine/threonine phosphatase superfamily (319); Protein modification > phosphorylation > protein aspartate phosphatase superfamily (57); Protein modification > phosphorylation > protein dual-specifity phosphatase families (20); Protein modification > phosphorylation > CMGC protein kinase superfamily (216); Protein modification > phosphorylation > CK protein kinase superfamily (50); Protein modification > phosphorylation > CAMK protein kinase superfamily (272); Protein modification > phosphorylation > AGC protein kinase superfamily (84); Protein modification > phosphorylation > protein kinase (Aurora) (9); Protein modification > phosphorylation > protein kinase (BUB) (2); Protein modification > phosphorylation > protein kinase (BUD32) (2)
